Organism: Streptomyces ferrugineus. Proteins placed by automatic annotation (unreviewed entries).

Member: diacylglycerol O-acyltransferase (EC 2.3.1.20). Genes: IM697_27325 (A0A7M2SFB4)
  an acyl-CoA + a 1,2-diacyl-sn-glycerol = a triacyl-sn-glycerol + CoA [RHEA:10868]
Other members. Genes: IM697_16620 (A0A7M2SUC6), IM697_03340 (A0A7M2SZN8)

Pathway: triacylglycerol biosynthesis (glycerolipid metabolism) in Streptomyces ferrugineus.
